One subsystem of AGORA2 Blautia luti ERR2221098, a genome-scale metabolic model of Blautia luti ERR2221098, version 2.01: 10 reactions and 12 genes.

1. 3,4-Dihydroxy-2-butanone-4-phosphate synthase, EC 4.1.99.12
   D-ribulose 5-phosphate(2-) => 3,4-dihydroxy-2-butanone 4-phosphate + Formate + H+  (cytosol)
   Genes: ERR2221098.contigs.RAST.CDS.2486 and ERR2221098.contigs.RAST.CDS.2486

2. riboflavin synthase, EC 2.5.1.9
   4-(1-D-Ribitylamino)-5-aminouracil + 3,4-dihydroxy-2-butanone 4-phosphate => 6,7-Dimethyl-8-(1-D-ribityl)lumazine + 2 H2O + phosphate  (cytosol)
   Genes: ERR2221098.contigs.RAST.CDS.2485

3. riboflavin synthase, EC 2.5.1.9
   2 6,7-Dimethyl-8-(1-D-ribityl)lumazine => 4-(1-D-Ribitylamino)-5-aminouracil + Riboflavin  (cytosol)
   Genes: ERR2221098.contigs.RAST.CDS.2487

4. Riboflavin Kinase, EC 2.7.1.26
   ATP + Riboflavin => ADP + FMN + H+  (cytosol)
   Genes: ERR2221098.contigs.RAST.CDS.679 and ERR2221098.contigs.RAST.CDS.679

5. FMN Adenylyltransferase, EC 2.7.7.2
   ATP + FMN + H+ => FAD + Diphosphate  (cytosol)
   Genes: ERR2221098.contigs.RAST.CDS.679 and ERR2221098.contigs.RAST.CDS.679

6. GTP cyclohydrolase II, EC 3.5.4.25
   GTP + 3 H2O => 2,5-Diamino-6-hydroxy-4-(5-phosphoribosylamino)-pyrimidine + Formate + 2 H+ + Diphosphate  (cytosol)
   Genes: ERR2221098.contigs.RAST.CDS.2486

7. diaminohydroxyphosphoribosylaminopyrimidine deaminase, EC 3.5.4.26
   2,5-Diamino-6-hydroxy-4-(5-phosphoribosylamino)-pyrimidine + H2O + H+ => 5-Amino-6-(5-phosphoribosylamino)uracil + Ammonium  (cytosol)
   Genes: ERR2221098.contigs.RAST.CDS.2488 and ERR2221098.contigs.RAST.CDS.2488

8. 5-amino-6-(5-phosphoribosylamino)uracil reductase, EC 1.1.1.193
   5-Amino-6-(5-phosphoribosylamino)uracil + H+ + NADPH => 5-Amino-6-(5-phosphoribitylamino)uracil + NADP+  (cytosol)
   Genes: ERR2221098.contigs.RAST.CDS.2488

9. GTP diphosphokinase, EC 2.7.6.5
   ATP + GTP => AMP + Guanosine 3-diphosphate 5-triphosphate + H+  (cytosol)
   Genes: ERR2221098.contigs.RAST.CDS.3598 or (ERR2221098.contigs.RAST.CDS.2260 or ERR2221098.contigs.RAST.CDS.751 or ERR2221098.contigs.RAST.CDS.2223 or ERR2221098.contigs.RAST.CDS.1340 or ERR2221098.contigs.RAST.CDS.3337)

10. 5-Nucleotidase (dTMP), EC 3.1.3.35, 3.1.3.5, 3.1.3.89
   H2O + NMN => phosphate + N-Ribosylnicotinamide  (cytosol)
   Genes: ERR2221098.contigs.RAST.CDS.2914

Genes: ERR2221098.contigs.RAST.CDS.2488, ERR2221098.contigs.RAST.CDS.2486, ERR2221098.contigs.RAST.CDS.679, ERR2221098.contigs.RAST.CDS.3598, ERR2221098.contigs.RAST.CDS.2260, ERR2221098.contigs.RAST.CDS.751, ERR2221098.contigs.RAST.CDS.2223, ERR2221098.contigs.RAST.CDS.1340, ERR2221098.contigs.RAST.CDS.3337, ERR2221098.contigs.RAST.CDS.2914, ERR2221098.contigs.RAST.CDS.2485, ERR2221098.contigs.RAST.CDS.2487

Subsystem: Vitamin B2 metabolism